Primary root development

Organism: Pisum sativum
Source: Plant Reactome R-PSA-9030654; GO: primary root development (GO:0080022)

Inferred computationally, by protein orthology, from the curated rice pathway; names of forms and residue numbers follow that pathway's proteins.

Parent pathway: Root structure development

Steps (the source gives no order):

Reaction 1: Expression of DGL1
Outputs: Psat7g141000
Takes place in: nucleoplasm

Reaction 2: Expression of GATB
Outputs: Homologues of GATB
Takes place in: mitochondrial matrix
Where:
  Homologues of GATB = any of Psat2g106400, Psat2g046800

Reaction 3: Expression of GLU3
Outputs: Psat5g105400
Takes place in: plasma membrane

Reaction 4: Expression of GNA1
Outputs: Psat3g033280
Takes place in: cytosol

Reaction 5: Expression of MOGS
Outputs: Homologues of MOGS
Takes place in: endoplasmic reticulum membrane
Where:
  Homologues of MOGS = any of Psat7g078160, Psat7g078280

Reaction 6: Expression of SPR1
Outputs: Homologues of SPR1
Takes place in: mitochondrion
Where:
  Homologues of SPR1 = any of Psat7g213800, Psat1g007080

Reaction 7: Expression of TOP1
Outputs: Homologues of TOP1
Takes place in: nucleoplasm
Where:
  Homologues of TOP1 = any of Psat6g102320, Psat3g192280

Reaction 8: Expression of ORC3
Outputs: Psat5g135040
Takes place in: nucleoplasm

Reaction 9: Proteosomal degradation of IAA13
Inputs: Homologues of OsIAA11
Takes place in: nucleoplasm
Where:
  Homologues of OsIAA11 = any of Psat6g139440, Psat6g057880, Psat6g146040

Reaction 10: Expression of LBD1-8
Outputs: Homologues of LBD1-8
Takes place in: nucleoplasm
Activated by: Homologues of ARF19
Where:
  Homologues of LBD1-8 = any of Psat2g051960, Psat2g027360
  Homologues of ARF19 = any of Psat4g019080, Psat1g135760

Reaction 11: Binding of IAA13 to ARF19
Inputs: Homologues of ARF19 + Homologues of OsIAA11
Outputs: ARF19:IAA13
Takes place in: nucleoplasm
Negative regulators: IAA
Where:
  ARF19:IAA13 = complex of Homologues of ARF19, Homologues of OsIAA11
  IAA = indole-3-acetic acid

Participating genes (19): Psat1g007080, Psat1g135760, Psat2g027360, Psat2g046800, Psat2g051960, Psat2g106400, Psat3g033280, Psat3g192280, Psat4g019080, Psat5g105400, Psat5g135040, Psat6g057880, Psat6g102320, Psat6g139440, Psat6g146040, Psat7g078160, Psat7g078280, Psat7g141000, Psat7g213800